Pentose phosphate pathway - Aeromonas rivipollensis
KEGG pathway arv00030
Organism: Aeromonas rivipollensis (Prokaryotes > Bacteria > other Gammaproteobacteria > Aeromonas)
Derived from the reference map by orthology, which does not show that the pathway is active here.
Class: Metabolism > Carbohydrate metabolism

## Pentose phosphate pathway, non-oxidative phase, fructose-6P => ribose-5P (module M00007, complete in this genome)
1. D-Fructose 6-phosphate + D-Glyceraldehyde 3-phosphate <=> D-Erythrose 4-phosphate + D-Xylulose 5-phosphate (R01067, EC 2.2.1.1). Catalysed by transketolase: tkt (C7N77_19015).
2. D-Erythrose 4-phosphate + D-Fructose 6-phosphate <=> Sedoheptulose 7-phosphate + D-Glyceraldehyde 3-phosphate. Sedoheptulose 7-phosphate + D-Glyceraldehyde 3-phosphate <=> D-Erythrose 4-phosphate + D-Fructose 6-phosphate (R08575, EC 2.2.1.2). Catalysed by transaldolase: tal (C7N77_19075).
3. Sedoheptulose 7-phosphate + D-Glyceraldehyde 3-phosphate <=> D-Ribose 5-phosphate + D-Xylulose 5-phosphate (R01641, EC 2.2.1.1). Catalysed by transketolase: tkt.
4. D-Xylulose 5-phosphate <=> D-Ribulose 5-phosphate. D-Ribulose 5-phosphate <=> D-Xylulose 5-phosphate (R01529, EC 5.1.3.1). Catalysed by ribulose-phosphate 3-epimerase: C7N77_19300.
5. D-Ribulose 5-phosphate <=> D-Ribose 5-phosphate. D-Ribose 5-phosphate <=> D-Ribulose 5-phosphate (R01056, EC 5.3.1.6). Catalysed by ribose 5-phosphate isomerase A: C7N77_11885.

## Pentose phosphate pathway (Pentose phosphate cycle) (module M00004, partly present)
1. beta-D-Glucose 6-phosphate => D-Glucono-1,5-lactone 6-phosphate. Reaction R02736 or R10907. No gene is listed for this step.
2. D-Glucono-1,5-lactone 6-phosphate => 6-Phospho-D-gluconate. D-Glucono-1,5-lactone 6-phosphate + H2O <=> 6-Phospho-D-gluconate (R02035, EC 3.1.1.31). Catalysed by 6-phosphogluconolactonase: C7N77_10345.
3. 6-Phospho-D-gluconate => D-Ribulose 5-phosphate. Reaction R01528 or R10221. No gene is listed for this step.
4. D-Ribulose 5-phosphate <=> D-Xylulose 5-phosphate. Reaction R01529 (C7N77_19300), as in step 4 of module M00007.
5. From the product of step 3: D-Ribulose 5-phosphate <=> D-Ribose 5-phosphate. Reaction R01056 (C7N77_11885), as in step 5 of module M00007.
6. D-Ribose 5-phosphate + D-Xylulose 5-phosphate <=> Sedoheptulose 7-phosphate + D-Glyceraldehyde 3-phosphate. Reaction R01641 (tkt), as in step 3 of module M00007.
7. Sedoheptulose 7-phosphate + D-Glyceraldehyde 3-phosphate <=> D-Erythrose 4-phosphate + D-Fructose 6-phosphate. Reaction R08575 (tal), as in step 2 of module M00007.
8. D-Erythrose 4-phosphate + D-Xylulose 5-phosphate <=> D-Fructose 6-phosphate + D-Glyceraldehyde 3-phosphate. Reaction R01067 (tkt), as in step 1 of module M00007.
9. D-Fructose 6-phosphate <=> alpha-D-Glucose 6-phosphate. alpha-D-Glucose 6-phosphate <=> D-Fructose 6-phosphate (R13199, EC 5.3.1.9). Catalysed by glucose-6-phosphate isomerase: C7N77_04740.
10. alpha-D-Glucose 6-phosphate <=> beta-D-Glucose 6-phosphate (R02739, EC 5.3.1.9). Catalysed by glucose-6-phosphate isomerase: C7N77_04740.

## Entner-Doudoroff pathway, glucose-6P => glyceraldehyde-3P + pyruvate (module M00008, partly present)
1. beta-D-Glucose 6-phosphate => D-Glucono-1,5-lactone 6-phosphate. Reaction R02736. No gene is listed for this step.
2. D-Glucono-1,5-lactone 6-phosphate => 6-Phospho-D-gluconate. Reaction R02035 (C7N77_10345), as in step 2 of module M00004.
3. 6-Phospho-D-gluconate => 2-Dehydro-3-deoxy-6-phospho-D-gluconate. 6-Phospho-D-gluconate <=> 2-Dehydro-3-deoxy-6-phospho-D-gluconate + H2O (R02036, EC 4.2.1.12). Catalysed by phosphogluconate dehydratase: C7N77_03125.
4. 2-Dehydro-3-deoxy-6-phospho-D-gluconate <=> D-Glyceraldehyde 3-phosphate + Pyruvate (R05605, EC 4.1.2.14). Catalysed by 2-dehydro-3-deoxyphosphogluconate aldolase / (4S)-4-hydroxy-2-oxoglutarate aldolase: C7N77_03120, C7N77_15870.

## Formaldehyde assimilation, ribulose monophosphate pathway (module M00345, partly present)
1. D-Ribulose 5-phosphate + Formaldehyde <=> D-arabino-Hex-3-ulose 6-phosphate. Reaction R05338. No gene is listed for this step.
2. D-arabino-Hex-3-ulose 6-phosphate <=> D-Fructose 6-phosphate. Reaction R05339. No gene is listed for this step.
3. D-Fructose 6-phosphate => D-Fructose 1,6-bisphosphate. ATP + D-Fructose 6-phosphate <=> ADP + D-Fructose 1,6-bisphosphate (R00756, EC 2.7.1.11). Catalysed by 6-phosphofructokinase 1: pfkA (C7N77_13640).
4. D-Fructose 1,6-bisphosphate <=> D-Glyceraldehyde 3-phosphate. D-Fructose 1,6-bisphosphate <=> Glycerone phosphate + D-Glyceraldehyde 3-phosphate (R01068, EC 4.1.2.13). Catalysed by fructose-bisphosphate aldolase, class II: C7N77_07345.

## Further reactions
  D-Ribose 5-phosphate <=> 5-Phospho-alpha-D-ribose 1-diphosphate. ATP + D-Ribose 5-phosphate <=> AMP + 5-Phospho-alpha-D-ribose 1-diphosphate (R01049, EC 2.7.6.1). Catalysed by ribose-phosphate pyrophosphokinase: C7N77_19150.
  2-Dehydro-3-deoxy-D-gluconate => 2-Dehydro-3-deoxy-6-phospho-D-gluconate. ATP + 2-Dehydro-3-deoxy-D-gluconate <=> ADP + 2-Dehydro-3-deoxy-6-phospho-D-gluconate (R01541, EC 2.7.1.45). Catalysed by 2-dehydro-3-deoxygluconokinase: C7N77_15865.
  D-Fructose 1,6-bisphosphate => D-Fructose 6-phosphate. D-Fructose 1,6-bisphosphate + H2O <=> D-Fructose 6-phosphate + Orthophosphate (R00762, EC 3.1.3.11). Catalysed by fructose-1,6-bisphosphatase II: glpX (C7N77_02310); fructose-1,6-bisphosphatase I: C7N77_15325.
  alpha-D-Glucose 6-phosphate <=> beta-D-Fructose 6-phosphate (R02740, EC 5.3.1.9). Catalysed by glucose-6-phosphate isomerase: C7N77_04740.
  D-Gluconic acid => 6-Phospho-D-gluconate. ATP + D-Gluconic acid <=> ADP + 6-Phospho-D-gluconate (R01737, EC 2.7.1.12). Catalysed by gluconokinase: idnK (C7N77_03130).
  D-Ribose <=> D-Ribose 5-phosphate. ATP + D-Ribose <=> ADP + D-Ribose 5-phosphate (R01051, EC 2.7.1.15). Catalysed by ribokinase: C7N77_13950.
  alpha-D-Ribose 1-phosphate <=> D-Ribose 5-phosphate (R01057, EC 5.4.2.2, 5.4.2.7). Catalysed by phosphoglucomutase: C7N77_18145; phosphopentomutase: C7N77_01495.
  2-Deoxy-D-ribose 1-phosphate <=> 2-Deoxy-D-ribose 5-phosphate (R02749, EC 5.4.2.7). Catalysed by phosphopentomutase: C7N77_01495.
  2-Deoxy-D-ribose 5-phosphate <=> D-Glyceraldehyde 3-phosphate. 2-Deoxy-D-ribose 5-phosphate <=> D-Glyceraldehyde 3-phosphate + Acetaldehyde (R01066, EC 4.1.2.4). Catalysed by deoxyribose-phosphate aldolase: C7N77_01505.
  Deoxyribose <=> 2-Deoxy-D-ribose 5-phosphate. 2-Deoxy-D-ribose 5-phosphate + ADP <=> Deoxyribose + ATP (R02750, EC 2.7.1.15). Catalysed by ribokinase: C7N77_13950.

## Modules complete in this genome
  PRPP biosynthesis, ribose-5P => PRPP (M00005)
  Pentose phosphate pathway, non-oxidative phase, fructose-6P => ribose-5P (M00007)
